Organism: Chloracidobacterium thermophilum B. Proteins placed by automatic annotation (unreviewed entries).

Sub-pathway: glycine from L-serine
Step 1 of 1: glycine hydroxymethyltransferase (EC 2.1.2.1). Genes: glyA (Cabther_A1192, G2LD86)
  (6R)-5,10-methylene-5,6,7,8-tetrahydrofolate + glycine + H2O = (6S)-5,6,7,8-tetrahydrofolate + L-serine [RHEA:15481]

Pathway: glycine biosynthesis (amino-acid biosynthesis) in Chloracidobacterium thermophilum B.
